A KEGG organism pathway
Organism: Siminovitchia fortis (Prokaryotes > Bacteria > Bacilli > Siminovitchia)
Projected from a reference pathway through KEGG orthologs, so not all of it need apply to this organism.

[Reaction sequence 1]
(1) L-Glutamate => N-Acetyl-L-glutamate. Acetyl-CoA + L-Glutamate <=> CoA + N-Acetyl-L-glutamate (R00259, EC 2.3.1.1). Catalysed by amino-acid N-acetyltransferase: QNH23_12345; glutamate N-acetyltransferase / amino-acid N-acetyltransferase: argJ (QNH23_12350).
(2) N-Acetyl-L-glutamate => N-Acetyl-L-glutamate 5-phosphate. ATP + N-Acetyl-L-glutamate <=> ADP + N-Acetyl-L-glutamate 5-phosphate (R02649, EC 2.7.2.8). Catalysed by acetylglutamate kinase: argB (QNH23_07125).
(3) N-Acetyl-L-glutamate 5-phosphate => N-Acetyl-L-glutamate 5-semialdehyde. N-Acetyl-L-glutamate 5-semialdehyde + Orthophosphate + NADP+ <=> N-Acetyl-L-glutamate 5-phosphate + NADPH + H+ (R03443, EC 1.2.1.38). Catalysed by N-acetyl-gamma-glutamyl-phosphate reductase: argC (QNH23_07130).
(4) N-Acetyl-L-glutamate 5-semialdehyde => N-Acetylornithine. N-Acetylornithine + 2-Oxoglutarate <=> N-Acetyl-L-glutamate 5-semialdehyde + L-Glutamate (R02283, EC 2.6.1.11). Catalysed by acetylornithine/N-succinyldiaminopimelate aminotransferase: QNH23_07120.
(5) N-Acetylornithine => L-Ornithine. N-Acetylornithine + H2O <=> Acetate + L-Ornithine (R00669, EC 3.5.1.16). Catalysed by acetylornithine deacetylase: QNH23_07135, QNH23_08820, QNH23_13900, QNH23_16910. Alternatively: N-Acetylornithine + L-Glutamate <=> L-Ornithine + N-Acetyl-L-glutamate (R02282, EC 2.3.1.35). Catalysed by glutamate N-acetyltransferase / amino-acid N-acetyltransferase: argJ.

[Reaction sequence 2]
(1) Carbamoyl phosphate + L-Ornithine => L-Citrulline. Carbamoyl phosphate + L-Ornithine <=> Orthophosphate + L-Citrulline (R01398, EC 2.1.3.3). Catalysed by ornithine carbamoyltransferase: argF (QNH23_07105).
(2) L-Citrulline + L-Aspartate => N-(L-Arginino)succinate. ATP + L-Citrulline + L-Aspartate <=> AMP + Diphosphate + N-(L-Arginino)succinate (R01954, EC 6.3.4.5). Catalysed by argininosuccinate synthase: QNH23_02630.
(3) N-(L-Arginino)succinate => L-Arginine + Fumarate. N-(L-Arginino)succinate <=> Fumarate + L-Arginine (R01086, EC 4.3.2.1). Catalysed by argininosuccinate lyase: argH (QNH23_02635).

[Reaction sequence 3 (genes listed for only part of it)]
(1) Ammonia => L-Glutamine. ATP + L-Glutamate + Ammonia <=> ADP + Orthophosphate + L-Glutamine (R00253, EC 6.3.1.2). Catalysed by glutamine synthetase: glnA (QNH23_07615), QNH23_18195.
(2) L-Glutamine => Carbamoyl phosphate. 2 ATP + L-Glutamine + HCO3- + H2O <=> 2 ADP + Orthophosphate + L-Glutamate + Carbamoyl phosphate (R00575, EC 6.3.5.5). Catalysed by carbamoyl-phosphate synthase large subunit: QNH23_07110, carB (QNH23_08340), QNH23_11185; carbamoyl-phosphate synthase small subunit: QNH23_07115, QNH23_08345.
(3) Carbamoyl phosphate => L-Citrulline. Reaction R01398 (argF), as in step 1 of reaction sequence 2.
(4) L-Citrulline => N-(L-Arginino)succinate. Reaction R01954 (QNH23_02630), as in step 2 of reaction sequence 2.
(5) N-(L-Arginino)succinate => L-Arginine. Reaction R01086 (argH), as in step 3 of reaction sequence 2.
(6) L-Arginine => CO2 + Ammonia. Reaction R13308. No gene is listed for this step.

[Further reactions]
  N-Acetyl-L-citrulline => L-Citrulline. N-Acetyl-L-citrulline + H2O <=> Acetate + L-Citrulline (R09107, EC 3.5.1.16). Catalysed by acetylornithine deacetylase: QNH23_07135, QNH23_08820, QNH23_13900, QNH23_16910.
  L-Arginine => L-Ornithine + Urea. L-Arginine + H2O <=> L-Ornithine + Urea (R00551, EC 3.5.3.1). Catalysed by arginase: rocF (QNH23_14840).
  L-Glutamate <=> Ammonia. L-Glutamate + NAD+ + H2O <=> 2-Oxoglutarate + Ammonia + NADH + H+ (R00243, EC 1.4.1.2). Catalysed by glutamate dehydrogenase: QNH23_01665.
  L-Glutamate <=> Ammonia. L-Glutamate + NADP+ + H2O <=> 2-Oxoglutarate + Ammonia + NADPH + H+ (R00248, EC 1.4.1.4). Catalysed by glutamate dehydrogenase (NADP+): gdhA (QNH23_17320).
  L-Glutamine => Ammonia. L-Glutamine + H2O <=> L-Glutamate + Ammonia (R00256, EC 3.5.1.2, 6.3.5.5). Catalysed by glutaminase: glsA (QNH23_11270); carbamoyl-phosphate synthase large subunit: QNH23_07110, carB, QNH23_11185; carbamoyl-phosphate synthase small subunit: QNH23_07115, QNH23_08345; phosphoribosylformylglycinamidine synthase subunit PurQ / glutaminase: purQ (QNH23_11765).
  2-Oxoglutarate => L-Glutamate. L-Aspartate + 2-Oxoglutarate <=> Oxaloacetate + L-Glutamate (R00355, EC 2.6.1.1). Catalysed by aspartate aminotransferase: QNH23_05905.

Name of this pathway: Arginine biosynthesis - Siminovitchia fortis
KEGG pathway sfor00220
Class: Metabolism > Amino acid metabolism

[Modules complete in this genome]
  Ornithine biosynthesis, glutamate => ornithine (M00028)
  Arginine biosynthesis, ornithine => arginine (M00844)
